MapMan bin: Protein homeostasis > ubiquitin-proteasome system > ubiquitin-fold protein conjugation > ubiquitin conjugation (ubiquitylation) > polyubiquitination > Ubc13-Uev1 conjugating E2 complex > component Ubc13
Species: Eucalyptus grandis
Database: MapMan bin assignment (PLAZA 5.0)
Identifier: 19.2.2.1.5.1.1
Parent bin: Protein homeostasis > ubiquitin-proteasome system > ubiquitin-fold protein conjugation > ubiquitin conjugation (ubiquitylation) > polyubiquitination > Ubc13-Uev1 conjugating E2 complex

Genes assigned to this bin (2):
- LOC104420906 (ubiquitin-conjugating enzyme E2 14)
- LOC120285857 (ubiquitin-conjugating enzyme E2 14)
